L-lysine degradation via saccharopine pathway in Lodderomyces orthopsilosis Co 90-125

Class: Amino-acid degradation. Proteins placed by automatic annotation (unreviewed entries).

Other members. Genes: CORT_0D04450 (H8X637)
